A KEGG organism pathway
Organism: Bifidobacterium fermentum (Prokaryotes > Bacteria > Actinomycetota > Bifidobacterium)
Projected from a reference pathway through KEGG orthologs, so not all of it need apply to this organism.

[Reactions]
- Daidzin => Daidzein. Daidzin + H2O <=> Daidzein + beta-D-Glucose (R13051, EC 3.2.1.21). Catalysed by beta-glucosidase: bglX (QN062_03505), QN062_06295, QN062_08550, QN062_08755; beta-glucosidase: QN062_00700, QN062_06290, QN062_08825.
- Genistin => Genistein. Genistin + H2O <=> Genistein + beta-D-Glucose (R13052, EC 3.2.1.21). Catalysed by beta-glucosidase: bglX, QN062_06295, QN062_08550, QN062_08755; beta-glucosidase: QN062_00700, QN062_06290, QN062_08825.
- Isoquercitrin => Quercetin. Isoquercitrin + H2O <=> Quercetin + beta-D-Glucose (R13065, EC 3.2.1.21). Catalysed by beta-glucosidase: bglX, QN062_06295, QN062_08550, QN062_08755; beta-glucosidase: QN062_00700, QN062_06290, QN062_08825.
- Naringenin 7-O-beta-D-glucoside => Naringenin. Naringenin 7-O-beta-D-glucoside + H2O <=> Naringenin + beta-D-Glucose (R13081, EC 3.2.1.21). Catalysed by beta-glucosidase: bglX, QN062_06295, QN062_08550, QN062_08755; beta-glucosidase: QN062_00700, QN062_06290, QN062_08825.

The pathway described above: Degradation of flavonoids - Bifidobacterium fermentum
KEGG pathway bfk00946
Class: Metabolism > Biosynthesis of other secondary metabolites
